# Glycolysis / Gluconeogenesis - Malassezia sympodialis
KEGG pathway msym00010
Organism: Malassezia sympodialis (Eukaryotes > Fungi > Basidiomycetes > Malasseziomycetes)
The steps and any description are KEGG's general ones. This genome's genes are matched to them by orthology.
Class: Metabolism > Carbohydrate metabolism

[Glycolysis (Embden-Meyerhof pathway), glucose => pyruvate (module M00001, complete in this genome)]
Step 1: alpha-D-Glucose => alpha-D-Glucose 6-phosphate. ATP + alpha-D-Glucose <=> ADP + alpha-D-Glucose 6-phosphate (R01786, EC 2.7.1.1). Catalysed by hexokinase: MSY001_0618.
Step 2: alpha-D-Glucose 6-phosphate <=> D-Fructose 6-phosphate (R13199, EC 5.3.1.9). Catalysed by glucose-6-phosphate isomerase: MSY001_1497.
Step 3: D-Fructose 6-phosphate => D-Fructose 1,6-bisphosphate. ATP + D-Fructose 6-phosphate <=> ADP + D-Fructose 1,6-bisphosphate (R00756, EC 2.7.1.11). Catalysed by 6-phosphofructokinase 1: MSY001_2148.
Step 4: D-Fructose 1,6-bisphosphate <=> Glycerone phosphate + D-Glyceraldehyde 3-phosphate (R01068, EC 4.1.2.13). Catalysed by fructose-bisphosphate aldolase, class II: MSY001_1949.
Step 5: Glycerone phosphate <=> D-Glyceraldehyde 3-phosphate. D-Glyceraldehyde 3-phosphate <=> Glycerone phosphate (R01015, EC 5.3.1.1). Catalysed by triosephosphate isomerase (TIM): MSY001_1678.
Step 6: D-Glyceraldehyde 3-phosphate <=> 3-Phospho-D-glyceroyl phosphate. D-Glyceraldehyde 3-phosphate + Orthophosphate + NAD+ <=> 3-Phospho-D-glyceroyl phosphate + NADH + H+ (R01061, EC 1.2.1.12). Catalysed by glyceraldehyde 3-phosphate dehydrogenase (phosphorylating): MSY001_2661.
Step 7: 3-Phospho-D-glyceroyl phosphate <=> 3-Phospho-D-glycerate. ATP + 3-Phospho-D-glycerate <=> ADP + 3-Phospho-D-glyceroyl phosphate (R01512, EC 2.7.2.3). Catalysed by phosphoglycerate kinase: MSY001_2922.
Step 8: 3-Phospho-D-glycerate <=> 2-Phospho-D-glycerate. 2-Phospho-D-glycerate <=> 3-Phospho-D-glycerate (R01518, EC 5.4.2.11). Catalysed by 2,3-bisphosphoglycerate-dependent phosphoglycerate mutase: MSY001_0483.
Step 9: 2-Phospho-D-glycerate <=> Phosphoenolpyruvate. 2-Phospho-D-glycerate <=> Phosphoenolpyruvate + H2O (R00658, EC 4.2.1.11). Catalysed by enolase 1/2/3: MSY001_0311.
Step 10: Phosphoenolpyruvate => Pyruvate. ATP + Pyruvate <=> ADP + Phosphoenolpyruvate (R00200, EC 2.7.1.40). Catalysed by pyruvate kinase: MSY001_3095.

[Gluconeogenesis, oxaloacetate => fructose-6P (module M00003, complete in this genome)]
Step 1: Oxaloacetate => Phosphoenolpyruvate. ATP + Oxaloacetate <=> ADP + Phosphoenolpyruvate + CO2 (R00341, EC 4.1.1.49). Catalysed by phosphoenolpyruvate carboxykinase (ATP): MSY001_2505.
Step 2: Phosphoenolpyruvate <=> 2-Phospho-D-glycerate. Reaction R00658 (MSY001_0311), as in step 9 of module M00001.
Step 3: 2-Phospho-D-glycerate <=> 3-Phospho-D-glycerate. Reaction R01518 (MSY001_0483), as in step 8 of module M00001.
Step 4: 3-Phospho-D-glycerate <=> 3-Phospho-D-glyceroyl phosphate. Reaction R01512 (MSY001_2922), as in step 7 of module M00001.
Step 5: 3-Phospho-D-glyceroyl phosphate <=> D-Glyceraldehyde 3-phosphate. Reaction R01061 (MSY001_2661), as in step 6 of module M00001.
Step 6: D-Glyceraldehyde 3-phosphate <=> Glycerone phosphate. Reaction R01015 (MSY001_1678), as in step 5 of module M00001.
Step 7: Glycerone phosphate + D-Glyceraldehyde 3-phosphate <=> D-Fructose 1,6-bisphosphate. Reaction R01068 (MSY001_1949), as in step 4 of module M00001.
Step 8: D-Fructose 1,6-bisphosphate => D-Fructose 6-phosphate. D-Fructose 1,6-bisphosphate + H2O <=> D-Fructose 6-phosphate + Orthophosphate (R00762, EC 3.1.3.11). Catalysed by fructose-1,6-bisphosphatase I: MSY001_2690.

[Pyruvate oxidation, pyruvate => acetyl-CoA (module M00307, complete in this genome)]
Step 1: Pyruvate + Thiamin diphosphate => 2-(alpha-Hydroxyethyl)thiamine diphosphate. Pyruvate + Thiamin diphosphate <=> 2-(alpha-Hydroxyethyl)thiamine diphosphate + CO2 (R00014, EC 1.2.4.1, 4.1.1.1). Catalysed by pyruvate dehydrogenase E1 component subunit alpha: MSY001_1104; pyruvate dehydrogenase E1 component subunit beta: MSY001_1942; pyruvate decarboxylase: MSY001_3187.
Step 2: 2-(alpha-Hydroxyethyl)thiamine diphosphate + Enzyme N6-(lipoyl)lysine <=> [Dihydrolipoyllysine-residue acetyltransferase] S-acetyldihydrolipoyllysine + Thiamin diphosphate (R03270, EC 1.2.4.1). Catalysed by pyruvate dehydrogenase E1 component subunit alpha: MSY001_1104; pyruvate dehydrogenase E1 component subunit beta: MSY001_1942.
Step 3: [Dihydrolipoyllysine-residue acetyltransferase] S-acetyldihydrolipoyllysine <=> Acetyl-CoA + Enzyme N6-(dihydrolipoyl)lysine. Acetyl-CoA + Enzyme N6-(dihydrolipoyl)lysine <=> CoA + [Dihydrolipoyllysine-residue acetyltransferase] S-acetyldihydrolipoyllysine (R02569, EC 2.3.1.12). Catalysed by pyruvate dehydrogenase E2 component (dihydrolipoyllysine-residue acetyltransferase): MSY001_0827.
  Alternative to steps 1-3: Pyruvate => Acetyl-CoA. Pyruvate + CoA + NAD+ <=> Acetyl-CoA + CO2 + NADH + H+ (R00209, EC 1.2.1.104). Catalysed by pyruvate dehydrogenase E1 component subunit alpha: MSY001_1104; pyruvate dehydrogenase E1 component subunit beta: MSY001_1942; dihydrolipoyl dehydrogenase: MSY001_2646; pyruvate dehydrogenase E2 component (dihydrolipoyllysine-residue acetyltransferase): MSY001_0827.
Step 4: Enzyme N6-(dihydrolipoyl)lysine <=> Enzyme N6-(lipoyl)lysine. Enzyme N6-(dihydrolipoyl)lysine + NAD+ <=> Enzyme N6-(lipoyl)lysine + NADH + H+ (R07618, EC 1.8.1.4). Catalysed by dihydrolipoyl dehydrogenase: MSY001_2646.

[Further reactions]
  alpha-D-Glucose <=> beta-D-Glucose (R01602, EC 5.1.3.3). Catalysed by aldose 1-epimerase: MSY001_2302.
  beta-D-Glucose => beta-D-Glucose 6-phosphate. ATP + beta-D-Glucose <=> ADP + beta-D-Glucose 6-phosphate (R01600, EC 2.7.1.1). Catalysed by hexokinase: MSY001_0618.
  alpha-D-Glucose 6-phosphate <=> beta-D-Glucose 6-phosphate (R02739, EC 5.3.1.9). Catalysed by glucose-6-phosphate isomerase: MSY001_1497.
  alpha-D-Glucose 6-phosphate <=> beta-D-Fructose 6-phosphate (R02740, EC 5.3.1.9). Catalysed by glucose-6-phosphate isomerase: MSY001_1497.
  Acetate => Acetyl-CoA. ATP + Acetate + CoA <=> AMP + Diphosphate + Acetyl-CoA (R00235, EC 6.2.1.1). Catalysed by acetyl-CoA synthetase: MSY001_3423.
  2-(alpha-Hydroxyethyl)thiamine diphosphate => Acetaldehyde. Acetaldehyde + Thiamin diphosphate <=> 2-(alpha-Hydroxyethyl)thiamine diphosphate (R00755, EC 4.1.1.1). Catalysed by pyruvate decarboxylase: MSY001_3187.
  Acetaldehyde <=> Acetate. Acetaldehyde + NAD+ + H2O <=> Acetate + NADH + H+ (R00710, EC 1.2.1.3). Catalysed by aldehyde dehydrogenase (NAD+): MSY001_1262.
  Ethanol <=> Acetaldehyde. Ethanol + NADP+ <=> Acetaldehyde + NADPH + H+ (R00746, EC 1.1.1.2). Catalysed by alcohol dehydrogenase (NADP+): MSY001_0936.
  Ethanol <=> Acetaldehyde. Ethanol + NAD+ <=> Acetaldehyde + NADH + H+ (R00754, EC 1.1.1.1). Catalysed by S-(hydroxymethyl)glutathione dehydrogenase / alcohol dehydrogenase: MSY001_1298.
  D-Glucose 1-phosphate <=> alpha-D-Glucose 6-phosphate (R00959, EC 5.4.2.2). Catalysed by phosphoglucomutase: MSY001_0713.

[Modules complete in this genome]
  Glycolysis, core module involving three-carbon compounds (M00002)
  Gluconeogenesis, oxaloacetate => fructose-6P (M00003)
  Glycolysis (Embden-Meyerhof pathway), glucose => pyruvate (M00001)
  Pyruvate oxidation, pyruvate => acetyl-CoA (M00307)
